# Cationic antimicrobial peptide (CAMP) resistance - Lysobacter auxotrophicus
KEGG pathway laux01503
Organism: Lysobacter auxotrophicus (Prokaryotes > Bacteria > other Gammaproteobacteria > Lysobacter)
The steps and any description are KEGG's general ones. This genome's genes are matched to them by orthology.
Class: Human Diseases > Drug resistance: antimicrobial

Interactions and regulation (reference wiring, genes placed by orthology):
- C18G peptide activates LA521A_05990 [phoQ].
- LA521A_05990 [phoQ] activates LA521A_05980 [phoP].
- LA521A_14510 [acrA] group (LA521A_14510 [acrA], LA521A_15390 [acrA], LA521A_19080 [acrA], LA521A_25820 [acrA], LA521A_30980 [acrA], LA521A_33780 [acrA]) binds LA521A_14520 [acrB] group (LA521A_14520 [acrB], LA521A_15400 [acrB], LA521A_19070 [acrB], LA521A_25830 [acrB], LA521A_30970 [acrB], LA521A_33770 [acrB]).
- The complex of LA521A_14510 [acrA] group + LA521A_14520 [acrB] group binds LA521A_32230 [tolC].
- lpxA activates KDO2-lipid A.

Genes:
- LA521A_05990: ATP-binding protein [K07637; EC 2.7.13.3]
- LA521A_05980: response regulator transcription factor [K07660]
- LA521A_13900: phosphoethanolamine--lipid A transferase [K03760; EC 2.7.8.43]
- LA521A_13120: N-acetylmuramoyl-L-alanine amidase [K01448; EC 3.5.1.28]
- LA521A_05050: trypsin-like peptidase domain-containing protein [K04771; EC 3.4.21.107]
- LA521A_24290: DegQ family serine endoprotease [K04771; EC 3.4.21.107]
- LA521A_35210: thiol:disulfide interchange protein DsbA/DsbL [K03673; EC 1.8.4.15]
- LA521A_35220: thiol:disulfide interchange protein DsbA/DsbL [K03673; EC 1.8.4.15]
- LA521A_14510: efflux RND transporter periplasmic adaptor subunit [K03585]
- LA521A_15390: efflux RND transporter periplasmic adaptor subunit [K03585]
- LA521A_19080: efflux RND transporter periplasmic adaptor subunit [K03585]
- LA521A_25820: efflux RND transporter periplasmic adaptor subunit [K03585]
- LA521A_30980: efflux RND transporter periplasmic adaptor subunit [K03585]
- LA521A_33780: efflux RND transporter periplasmic adaptor subunit [K03585]
- LA521A_14520: efflux RND transporter permease subunit [K18138]
- LA521A_15400: efflux RND transporter permease subunit [K18138]
- LA521A_19070: efflux RND transporter permease subunit [K18138]
- LA521A_25830: efflux RND transporter permease subunit [K18138]
- LA521A_30970: efflux RND transporter permease subunit [K18138]
- LA521A_33770: multidrug efflux RND transporter permease subunit [K18138]
- LA521A_32230: TolC family outer membrane protein [K12340]
- lpxA (LA521A_11570): acyl-ACP--UDP-N-acetylglucosamine O-acyltransferase [K00677; EC 2.3.1.129]
